Organism: Kaustia mangrovi. Proteins placed by automatic annotation (unreviewed entries).

Member: 4-hydroxybenzoate polyprenyltransferase (EC 2.5.1.39). Genes: ubiA (HW532_05170, A0A7S8C2G4)
  all-trans-octaprenyl diphosphate + 4-hydroxybenzoate = 4-hydroxy-3-(all-trans-octaprenyl)benzoate + diphosphate [RHEA:27782]
Member: 2-methoxy-6-polyprenyl-1,4-benzoquinol methylase (EC 2.1.1.201); demethylmenaquinone methyltransferase (EC 2.1.1.163). Genes: ubiE (HW532_12175, A0A7S8C4T9)
  a 2-methoxy-6-(all-trans-polyprenyl)benzene-1,4-diol + S-adenosyl-L-methionine = a 5-methoxy-2-methyl-3-(all-trans-polyprenyl)benzene-1,4-diol + S-adenosyl-L-homocysteine + H(+) [RHEA:28286]
  a 2-demethylmenaquinol + S-adenosyl-L-methionine = a menaquinol + S-adenosyl-L-homocysteine + H(+) [RHEA:42640]
Member: 3-demethylubiquinol 3-O-methyltransferase (EC 2.1.1.64); 2-polyprenyl-6-hydroxyphenol methylase (EC 2.1.1.222). Genes: ubiG (HW532_10330, A0A7S8HCB0)
  a 3-demethylubiquinol + S-adenosyl-L-methionine = a ubiquinol + S-adenosyl-L-homocysteine + H(+) [RHEA:44380]
  a 3-(all-trans-polyprenyl)benzene-1,2-diol + S-adenosyl-L-methionine = a 2-methoxy-6-(all-trans-polyprenyl)phenol + S-adenosyl-L-homocysteine + H(+) [RHEA:31411]
Other members. Genes: HW532_00845 (A0A7S8C135), HW532_11910 (A0A7S8C4P2), ubiB (HW532_12170, A0A7S8C4R6)

Pathway: ubiquinone biosynthesis (cofactor biosynthesis) in Kaustia mangrovi.
